Pathway: Vancomycin resistance - Helicobacter apodemus
KEGG pathway had01502
Organism: Helicobacter apodemus (Prokaryotes > Bacteria > Campylobacterota > Helicobacter)
The steps and any description are KEGG's general ones. This genome's genes are matched to them by orthology.
Only part of this genome's gene assignments is listed here.
Class: Human Diseases > Drug resistance: antimicrobial

[Genes]
CDV25_04630: UDP-N-acetylglucosamine--N-acetylmuramyl-(pentapeptide) pyrophosphoryl-undecaprenol N-acetylglucosamine transferase [K02563; EC 2.4.1.227]
